1-deoxy-D-xylulose 5-phosphate biosynthesis in Aequorivita ciconiae

Class: Metabolic intermediate biosynthesis. Proteins placed by automatic annotation (unreviewed entries).

Sub-pathway: 1-deoxy-D-xylulose 5-phosphate from D-glyceraldehyde 3-phosphate and pyruvate
Step 1 of 1: 1-deoxy-D-xylulose-5-phosphate synthase (EC 2.2.1.7). Genes: dxs (EI546_12525, A0A410G5F9)
  D-glyceraldehyde 3-phosphate + pyruvate + H(+) = 1-deoxy-D-xylulose 5-phosphate + CO2 [RHEA:12605]
